Glyoxylate cycle in Salimicrobium halophilum

Class: Carbohydrate metabolism. Proteins placed by automatic annotation (unreviewed entries).

Sub-pathway: (S)-malate from isocitrate
Step 2 of 2: malate synthase (EC 2.3.3.9). Genes: glcB (SAMN04490247_1109, A0A1G8RLN2)
  glyoxylate + acetyl-CoA + H2O = (S)-malate + CoA + H(+) [RHEA:18181]
